Organism: Frankia casuarinae. Proteins placed by automatic annotation (unreviewed entries).

Member. Genes: Francci3_1945 (Q2JBM2), Francci3_1072 (Q2JE38)
  C-terminal L-cysteinyl-[HypE protein] + carbamoyl phosphate + ATP + H2O = C-terminal S-carboxamide-L-cysteinyl-[HypE protein] + AMP + phosphate + diphosphate + H(+) [RHEA:55636]

Pathway: [NiFe] hydrogenase maturation (protein modification) in Frankia casuarinae.
